Organism: Trypanosoma conorhini. Proteins placed by automatic annotation (unreviewed entries).

Sub-pathway: AMP from adenosine
Step 1 of 1: adenosine kinase (EC 2.7.1.20). Genes: Tco025E_05190 (A0A3R7MK35), Tco025E_04612 (A0A3R7NG93)
  adenosine + ATP = AMP + ADP + H(+) [RHEA:20824]

Pathway: AMP biosynthesis via salvage pathway (purine metabolism) in Trypanosoma conorhini.
